Serine biosynthesis in cyanobacterium endosymbiont of Braarudosphaera bigelowii

Genome GCF_020885515.1 (Cyanobacteriota); 2 of 4 orthologous groups present.

- SerA, Phosphoglycerate dehydrogenase (COG0111; EC 1.1.1.95): LPC16_RS01540 (WP_229637488.1, 525 aa)
- GlyA, Glycine/serine hydroxymethyltransferase (COG0112; EC 2.1.2.1): LPC16_RS01760 (WP_229637514.1, 423 aa)
Not found in this genome: SerC (COG1932), SerB (COG0560)
